One subsystem of 1940621.7 (emmamglass/ProbioticsAndWomensHealth), a genome-scale metabolic model of Pseudomonas alloputida: 11 reactions and 10 genes.
The model file names no subsystems; reactions are grouped by the subsystem or pathway that their identifiers have in BiGG, VMH, KEGG or MetaCyc, so a group may be only a fragment of its pathway.
Identifiers like ppu:PP_1870 are KEGG genes, often of other species, which seem to stand in for this genome's matching genes.

- Thiopurine + S-Adenosyl-L-methionine -> Thiopurine S-methylether + S-Adenosyl-homocysteine + H+ in the cytosol. S-Adenosyl-L-methionine:thiopurine S-methyltransferase (EC 2.1.1.67), encoded by ppu:PP_1870.
- S-Adenosyl-L-methionine + 6-Thioguanosine monophosphate <-> 6-Methylthioguanosine monophosphate + S-Adenosyl-homocysteine + H+ in the cytosol. S-Adenosyl-L-Methionine:6-Thioguanosine Monophosphate S-Methyltransferase (EC 2.1.1.67), encoded by ppu:PP_1870.
- S-Adenosyl-L-methionine + 6-Thioinosine 5'-monophosphate <-> 6-Methylthioinosine-5'-monophosphate + S-Adenosyl-homocysteine + H+ in the cytosol. S-Adenosyl-L-Methionine:6-Thioinosine 5'-Monophosphate S-Methyltransferase (EC 2.1.1.67), encoded by ppu:PP_1870.
- 6-Methylmercaptopurine + PRPP <-> 6-Methylthioinosine-5'-monophosphate + PPi + H+ in the cytosol. 6-Methylthiopurine 5'-Monophosphate Ribonucleotide:Diphosphate Phospho-D-Ribosyltransferase (EC 2.4.2.8), encoded by paeu:BN889_05176 or ppu:PP_0747.
- 5-Fluorouridine + ATP <-> 5-Fluorouridine monophosphate + ADP + H+ in the cytosol. ATP:5-fluorouridine 5'-phosphotransferase (EC 2.7.1.48), encoded by dva:DAD186_15460.
- Mercaptopurine + PRPP <-> 6-Thioinosine 5'-monophosphate + PPi + H+ in the cytosol. 6-Thioinosine 5'-Monophosphate:Diphosphate Phospho-D-Ribosyltransferase (EC 2.4.2.8), encoded by paeu:BN889_05176 or ppu:PP_0747.
- 6-Thioinosine 5'-monophosphate + H2O + NAD <-> 6-Thioxanthine 5'-monophosphate + NADH + H+ in the cytosol. 6-thioinosine 5'-monophosphate:NAD+ oxidoreductase (EC 1.1.1.205), encoded by pyc:TQ32_00875 or ppu:PP_1031.
- H2O + ATP + L-Glutamine + 6-Thioxanthine 5'-monophosphate <-> 6-Thioguanosine monophosphate + PPi + AMP + L-Glutamate + 3 H+ in the cytosol. 6-Thioxanthine 5'-Monophosphate:L-Glutamine Amido-Ligase (Amp-Forming) (EC 6.3.5.2), encoded by ftu:FTT_0909 or ppu:PP_1032.
- Thioguanine + PRPP <-> PPi + H+ + 6-Thioguanosine monophosphate in the cytosol. 6-Thioguanosine Monophosphate:Diphosphate Phospho-D-Ribosyltransferase (EC 2.4.2.8), encoded by paeu:BN889_05176 or ppu:PP_0747.
- 5-Fluorodihydrouracil + H2O <-> 2-Fluoro-3-ureidopropionic acid + H+ in the cytosol. 5,6-dihydro-5-fluorouracil amidohydrolase (EC 3.5.2.2), encoded by ppu:PP_4036.
- 2-Fluoro-3-ureidopropionic acid + H2O + 2 H+ -> alpha-Fluoro-beta-alanine + CO2 + NH3 in the cytosol. alpha-fluoro-beta-ureidopropionic acid amidohydrolase (EC 3.5.1.6), encoded by ele:Elen_3063.

Subsystem: Drug metabolism - other enzymes